NAD Metabolism in Wigglesworthia glossinidia endosymbiont of Glossina brevipalpis
Subsystem of EMBL GEMs Wigglesworthia glossinidia endosymbiont of Glossina brevipalpis, a genome-scale metabolic model of Wigglesworthia glossinidia endosymbiont of Glossina brevipalpis. It holds 3 reactions and 1 gene.
The model file names no subsystems; reactions are grouped by the subsystem or pathway that their identifiers have in BiGG, VMH, KEGG or MetaCyc, so a group may be only a fragment of its pathway.

1. Nicotinamide ribonucleotide phosphohydrolase, EC 3.1.3.5
   H2O + NMN => Phosphate + N Ribosylnicotinamide C11H15N2O5  (cytosol)
   Genes: WP_011070221.1

2. Nicotinate D-ribonucleotide synthase (ATP), EC 2.7.1.173
   ATP + Nicotinate D-ribonucleoside => ADP + H+ + Nicotinate D-ribonucleotide  (cytosol)
   Genes: WP_011070221.1

3. 5'-nucleotidase, EC 3.1.3.5
   H2O + Nicotinate D-ribonucleotide => Phosphate + Nicotinate D-ribonucleoside  (cytosol)